Organism: Setaria italica
Source: MapMan bin assignment (PLAZA 5.0)

Genes assigned to this bin (1):
- Seita.9G104300

MapMan bin: Protein modification > cysteine disulfide formation > endoplasmic reticulum > thiol-disulfide oxidoreductase (ERO)
Identifier: 18.12.1.1
Parent bin: Protein modification > cysteine disulfide formation > endoplasmic reticulum
